Methionine biosynthesis in Kutzneria albida DSM 43870

Genome GCF_000525635.1 (Actinomycetota); 8 of 10 orthologous groups present.

- ThrA, Homoserine dehydrogenase (COG0460; EC 1.1.1.3): KALB_RS37490 (WP_030110709.1, 423 aa)
- MetC, Cystathionine gamma-synthase (COG0626; EC 2.5.1.48): KALB_RS04210 (WP_025354476.1, 384 aa), KALB_RS24700 (WP_042220756.1, 390 aa), KALB_RS36310 (WP_025360587.1, 370 aa), KALB_RS39520 (WP_025361210.1, 373 aa)
- MET2, Homoserine O-acetyltransferase (COG2021; EC 2.3.1.31): KALB_RS38275 (WP_025360966.1, 372 aa)
- MET17, O-acetylhomoserine sulfhydrylase (COG2873; EC 2.5.1.49): KALB_RS38280 (WP_025360967.1, 435 aa), KALB_RS41540 (WP_025361592.1, 430 aa)
- MetE, Methionine synthase II (cobalamin-independent) (COG0620; EC 2.1.1.14): KALB_RS10230 (WP_025355625.1, 743 aa)
- MetH1, Methionine synthase I (cobalamin-dependent), methyltransferase domain (COG0646; EC 2.1.1.13): KALB_RS29630 (WP_025359308.1, 1205 aa)
- MetH2, Methionine synthase I, cobalamin-binding domain (COG1410; EC 2.1.1.13): KALB_RS29630 (WP_025359308.1, 1205 aa)
- MetK, S-adenosylmethionine synthetase (COG0192; EC 2.5.1.6): KALB_RS13680 (WP_025356281.1, 400 aa)
Not found in this genome: MetA (COG1897), MetK2 (COG1812)
